Organism: Oryza alta
Source: MapMan bin assignment (PLAZA 5.0)

Genes assigned to this bin (3):
- GWHGAZTO015203
- GWHGAZTO017542
- GWHGAZTO067067

MapMan bin: Coenzyme metabolism > molybdenum cofactor biosynthesis > precursor Z biosynthesis > cyclic pyranopterin monophosphate synthase (CNX2)
Identifier: 7.1.1.1
Parent bin: Coenzyme metabolism > molybdenum cofactor biosynthesis > precursor Z biosynthesis
